2763645.3 (emmamglass/ProbioticsAndWomensHealth): Amino sugar and nucleotide sugar metabolism
Organism: Lentihominibacter hominis
11 reactions and 13 genes.
The model file names no subsystems; reactions are grouped by the subsystem or pathway that their identifiers have in BiGG, VMH, KEGG or MetaCyc, so a group may be only a fragment of its pathway.
Identifiers like cia:BEN51_09580 are KEGG genes, often of other species, which seem to stand in for this genome's matching genes.

- Chitobiose + H2O <=> 2 N-Acetyl-beta-D-glucosamine in the cytosol. chitobiose N-acetylglucosaminohydrolase (EC 3.2.1.52), encoded by cia:BEN51_09580 or bbi:BBIF_1382 or aaxa:NCTC10138_00181.
- NADP + UDP-MurNAc <=> NADPH + H+ + UDP-N-acetylglucosamine enolpyruvate in the cytosol. UDP-N-acetylmuramate:NADP+ oxidoreductase (EC 1.1.1.158, 1.3.1.98), encoded by amic:Ami3637_01945.
- UDP-MurNAc + NAD <=> NADH + H+ + UDP-N-acetylglucosamine enolpyruvate in the cytosol. UDP-N-acetylmuramate:NADP+ oxidoreductase (EC 1.1.1.158, 1.3.1.98), encoded by amic:Ami3637_01945.
- D-Glucosamine phosphate <=> D-Glucosamine1-phosphate in the cytosol. Phosphoglucosamine Mutase (EC 5.4.2.10), encoded by amij:EQM06_01215.
- D-Glucosamine1-phosphate + Acetyl-CoA => CoA + H+ + N-Acetyl-D-glucosamine1-phosphate in the cytosol. Glucosamine-1-Phosphate N-Acetyltransferase (EC 2.3.1.157), encoded by amic:Ami3637_02245.
- N-Acetyl-D-glucosamine1-phosphate + UTP <=> PPi + UDP-N-acetylglucosamine in the cytosol. Udp-N-Acetylglucosamine Diphosphorylase (EC 2.7.7.23), encoded by amic:Ami3637_02245.
- UDP-N-acetylglucosamine + Phosphoenolpyruvate => UDP-N-acetylglucosamine enolpyruvate + Phosphate in the cytosol. Phosphoenolpyruvate:Udp-N-Acetyl-D-Glucosamine 1-Carboxyvinyl-Transferase (EC 2.5.1.7), encoded by mgg:MPLG2_1034 or abut:Ami103574_03860 or cace:CACET_c21780.
- H2O + 2 NAD + UDP-N-acetylglucosamine <=> UDP-N-acetyl-D-glucosaminouronate + 2 NADH + 3 H+ in the cytosol. UDP-N-acetyl-D-glucosamine:NAD+ 6-oxidoreductase (EC 1.1.1.136), encoded by euu:ADJ67_02495.
- UDP-N-acetylglucosamine => UDP-2-acetamido-2,6-dideoxy-beta-L-arabino-4-hexulose + H2O in the cytosol. Udp-N-Acetylglucosamine Hydro-Lyase (Inverting; Udp-2-Acetamido-2,6-Dideoxy-Beta-L-Arabino-Hexos-4-Ulose-Forming) (EC 4.2.1.115), encoded by halp:DOS48_05285.
- UDP-L-Ara4O + L-Glutamate <=> UDP-L-Ara4N + 2-Oxoglutarate in the cytosol. rxn07474 (EC 2.6.1.87, 2.6.1.92), encoded by dih:G7047_01300.
- UDP-L-Ara4FN + H+ + Undecaprenylphosphate <=> Undecaprenyl phosphate alpha-L-Ara4FN + UDP in the cytosol. Udp-4-Deoxy-4-Formamido-L-Arabinose:Undecaprenyl-Phosphate 4-Deoxy-4-Formamido-L-Arabinosyltransferase (EC 2.4.2.-, 2.7.8.30), encoded by gme:Gmet_0885.

Genes: mgg:MPLG2_1034, abut:Ami103574_03860, cace:CACET_c21780, cia:BEN51_09580, bbi:BBIF_1382, aaxa:NCTC10138_00181, amic:Ami3637_01945, euu:ADJ67_02495, amic:Ami3637_02245, amij:EQM06_01215, dih:G7047_01300, gme:Gmet_0885, halp:DOS48_05285